# D3ZNY7
Organism: Rattus norvegicus (translated from human by orthology)
Identifier: D3ZNY7

Regulation collected from pathway and interaction resources:
Foxp3 regulates transcription of D3ZNY7 [HTRIdb; PMID 20554955]
Binding partners, no direction known: 2010315B03Rikl [HuRI, IntAct; PMID 25416956, 32296183]; A0A0G2JVK3 [HuRI, IntAct; PMID 25416956, 32296183]; A0A0G2KAB7 [HuRI, IntAct; PMID 25416956, 32296183]; A0A0U1RRY9 [HuRI, IntAct; PMID 25416956, 32296183]; A0A8I5ZQE3 [HuRI, IntAct; PMID 25416956, 32296183]; A0A8I5ZRM8 [HuRI, IntAct; PMID 25416956, 32296183]; A0A8I5ZTB7 [HuRI, IntAct; PMID 25416956, 32296183]; A0A8I6A0B9 [HuRI, IntAct; PMID 25416956, 29892012, 32296183]; A0A8I6A3H2 [HuRI, IntAct; PMID 25416956, 29892012, 32296183]; A0A8I6A8S2 [HuRI, IntAct; PMID 25416956, 32296183]; A0A8I6ABX7 [HuRI, IntAct; PMID 25416956, 29892012, 32296183]; A0A8I6AH24 [HuRI, IntAct; PMID 25416956, 32296183]; A0A8I6GAS1 [HuRI, IntAct; PMID 25416956, 32296183]; A0A8I6GLQ3 [HINT, HuRI, IntAct; PMID 25910212, 25416956, 32296183]; A6HBB5 [HuRI, IntAct; PMID 25416956]; A6HIY5 [HuRI, IntAct; PMID 25416956, 32296183]; A6HN92 [HuRI, IntAct; PMID 25416956, 32296183]; A6I4C2 [HuRI, IntAct; PMID 25416956, 32296183]; A6IWP7 [HuRI, IntAct; PMID 25416956, 32296183]; A6J406 [HuRI, IntAct; PMID 25416956, 32296183]; A6JD10 [HuRI, IntAct; PMID 25416956, 32296183]; A6JDK2 [HuRI, IntAct; PMID 25416956, 32296183]; A6JK76 [HuRI, IntAct; PMID 25416956, 32296183]; A6K0P9 [HuRI, IntAct; PMID 25416956, 32296183]; A6K0T7 [HuRI, IntAct; PMID 25416956, 32296183]; A6KKY0 [HuRI, InnateDB; PMID 25416956]; A6KMN4 [HuRI, IntAct; PMID 32296183]; A6KMN5 [HuRI, IntAct; PMID 25416956, 32296183]; A6KMN9 [HuRI, IntAct; PMID 25416956, 29892012, 32296183]; A6KMP7 [HuRI, IntAct; PMID 25416956, 29892012, 32296183]
Binding partners, no direction known: Adamtsl3 [HuRI, IntAct; PMID 25416956, 32296183]; Adamtsl4 [HuRI, IntAct; PMID 25416956, 32296183]; Aldh3b1 [HuRI, InnateDB, IntAct; PMID 25416956, 32296183]; Bex1 [HuRI, IntAct; PMID 25416956, 32296183]; Bex2 [HuRI, IntAct; PMID 25416956, 32296183]; C8h11orf87 [HuRI, IntAct; PMID 25416956, 32296183]; Carhsp1 [HuRI, IntAct; PMID 25416956, 32296183]; Chrd [HuRI, IntAct; PMID 25416956, 32296183]; Chrng [HINT, HuRI, IntAct; PMID 25910212, 25416956, 29892012, 32296183]; Cnnm3 [HuRI, IntAct; PMID 25416956, 32296183]; Col8a1 [HuRI, IntAct; PMID 25416956, 32296183]; D3ZFL2 [HuRI, IntAct; PMID 25416956, 29892012, 32296183]; D3ZG46 [HuRI, IntAct; PMID 25416956, 29892012, 32296183]; D3ZNY7 [HuRI, IntAct; PMID 25416956, 32296183]; Dhrs1 [HuRI, IntAct; PMID 25416956, 32296183]; Dhx57 [HuRI, IntAct; PMID 25416956, 32296183]; Dmrt3 [HuRI, IntAct; PMID 25416956, 32296183]; Dock2 [HuRI, IntAct; PMID 25416956, 32296183]; ENSRNOG00000068861 [HuRI, IntAct; PMID 25416956, 32296183]; Fars2 [HuRI, IntAct; PMID 25416956, 32296183]; Fbxw5 [HuRI, IntAct; PMID 25416956, 32296183]; Glrx3 [HuRI, IntAct; PMID 25416956, 32296183]; Hhex [HuRI, IntAct; PMID 25416956, 32296183]; Hpcal1 [HuRI, IntAct; PMID 25416956, 32296183]; Hsd3b7 [HuRI, IntAct; PMID 25416956, 32296183]; Igsf8 [HuRI, IntAct; PMID 25416956, 32296183]; Josd1 [HuRI, IntAct; PMID 25416956, 32296183]; Klhl38 [HuRI, IntAct; PMID 25416956, 32296183]; Krt20 [HuRI, IntAct; PMID 25416956, 32296183]; Krtap10-1 [HuRI, IntAct; PMID 25416956, 32296183]
Binding partners, no direction known: Krtap10-10l2 [HuRI, IntAct; PMID 25416956, 32296183]; Krtap10-1l1 [HuRI, IntAct; PMID 25416956, 32296183]; Krtap10-8l1 [HuRI, IntAct; PMID 25416956, 32296183]; Krtap10-9 [HuRI, IntAct; PMID 25416956, 32296183]; Krtap3-2 [HuRI, IntAct; PMID 25416956, 32296183]; LOC100909494 [HuRI, IntAct; PMID 25416956, 32296183]; LOC102549828 [HuRI, IntAct; PMID 25416956, 29892012, 32296183]; LOC102555217 [HuRI, IntAct; PMID 25416956, 32296183]; LOC108348302 [HuRI, IntAct; PMID 25416956, 32296183]; LOC120100586 [HuRI, IntAct; PMID 25416956, 29892012, 32296183]; LOC134485747 [HuRI, IntAct; PMID 25416956, 32296183]; Lce1f [HuRI, IntAct; PMID 25416956, 29892012, 32296183]; Lce1g [HuRI, IntAct; PMID 25416956, 29892012, 32296183]; Lce3d [HuRI, IntAct; PMID 25416956, 32296183]; Lce3fl1 [HuRI, IntAct; PMID 25416956, 32296183]; M0R5X4 [HuRI, IntAct; PMID 25416956, 29892012, 32296183]; Mapkbp1 [HuRI, IntAct; PMID 25416956, 32296183]; Mxi1 [HuRI, IntAct; PMID 25416956, 32296183]; Nufip2 [HuRI, IntAct; PMID 25416956, 32296183]; Otx1 [HuRI, IntAct; PMID 25416956, 32296183]; Slc23a1 [HuRI, IntAct; PMID 25416956, 29892012]; Smcp [HuRI, IntAct; PMID 25416956, 32296183]; Stk16 [HuRI, IntAct; PMID 25416956, 32296183]; Thap7 [HuRI, IntAct; PMID 25416956, 32296183]; Tle5 [HuRI, InnateDB; PMID 25416956]; Tmod4 [HuRI, IntAct; PMID 25416956, 32296183]; Uxt [HuRI, IntAct; PMID 25416956, 32296183]; Wif1 [HuRI, IntAct; PMID 25416956, 32296183]; Zbtb24 [HuRI, IntAct; PMID 25416956, 32296183]; Zfp119bl [HuRI, IntAct; PMID 25416956, 32296183]
Binding partners, no direction known: Zfp433l [HuRI, IntAct; PMID 25416956, 32296183]; Zfp473 [HuRI, IntAct; PMID 25416956, 32296183]; Zscan21 [HuRI, IntAct; PMID 25416956, 32296183]